Protein homeostasis > ubiquitin-proteasome system > membrane-associated protein degradation > CDC48-NPL4-UFD1 chaperone complex > component UFD1
Citrus clementina, MapMan bin assignment (PLAZA 5.0)

Identifier: 19.2.4.1.2
Parent bin: Protein homeostasis > ubiquitin-proteasome system > membrane-associated protein degradation > CDC48-NPL4-UFD1 chaperone complex

Genes assigned to this bin (3):
- LOC18039707 (ubiquitin recognition factor in ER-associated degradation protein 1)
- LOC18033916 (ubiquitin fusion degradation protein 1 homolog)
- LOC18034848 (ubiquitin recognition factor in ER-associated degradation protein 1)
